Organism: Aeropyrum camini SY1 = JCM 12091. Proteins placed by automatic annotation (unreviewed entries).

Sub-pathway: L-homoserine from L-aspartate
Step 1 of 3: aspartate kinase (EC 2.7.2.4). Genes: lysC (ACAM_0728, U3T9K5)
  L-aspartate + ATP = 4-phospho-L-aspartate + ADP [RHEA:23776]

Not placed at a step:
Other members. Genes: hom (ACAM_0730, U3TFW5), metE (ACAM_1275, U3THD6)

Pathway: L-methionine biosynthesis via de novo pathway (amino-acid biosynthesis) in Aeropyrum camini SY1 = JCM 12091.
